EMBL GEMs Clostridium populeti 743A: Cell Envelope Biosynthesis
Organism: Clostridium populeti 743A
120 reactions and 42 genes.
The model file names no subsystems; reactions are grouped by the subsystem or pathway that their identifiers have in BiGG, VMH, KEGG or MetaCyc, so a group may be only a fragment of its pathway.

1. 3-oxoacyl-[acyl-carrier-protein] reductase (n-C4:0) (3OAR40), EC 1.1.1.100
   Acetoacetyl-ACP + H+ + Nicotinamide adenine dinucleotide phosphate - reduced <=> (3R)-3-Hydroxyacyl-[acyl-carrier protein] + Nicotinamide adenine dinucleotide phosphate  (cytosol)
   Genes: WP_092558849.1 or WP_092559360.1 or WP_092562893.1

2. 3-hydroxyacyl-[acyl-carrier-protein] dehydratase (n-C4:0) (3HAD40), EC 4.2.1.58
   (3R)-3-Hydroxyacyl-[acyl-carrier protein] => But-2-enoyl-[acyl-carrier protein] + H2O  (cytosol)
   Genes: WP_092558850.1 or WP_092562900.1

3. Enoyl-[acyl-carrier-protein] reductase (NADH) (n-C4:0) (EAR40x), EC 2.3.1.-
   But-2-enoyl-[acyl-carrier protein] + H+ + Nicotinamide adenine dinucleotide - reduced => Butyryl-ACP (n-C4:0ACP) + Nicotinamide adenine dinucleotide  (cytosol)
   Genes: WP_092558848.1

4. 3-oxoacyl-[acyl-carrier-protein] synthase (n-C6:0) (3OAS60), EC 2.3.1.86
   Butyryl-ACP (n-C4:0ACP) + H+ + Malonyl-[acyl-carrier protein] => 3-Oxohexanoyl-[acyl-carrier protein] + Acyl carrier protein + CO2  (cytosol)
   Genes: WP_092558852.1 or WP_092559888.1 or WP_092562884.1 or WP_092562896.1

5. 3-oxoacyl-[acyl-carrier-protein] reductase (n-C6:0) (3OAR60), EC 2.3.1.86
   3-Oxohexanoyl-[acyl-carrier protein] + H+ + Nicotinamide adenine dinucleotide phosphate - reduced <=> (R)-3-Hydroxyhexanoyl-[acyl-carrier protein] + Nicotinamide adenine dinucleotide phosphate  (cytosol)
   Genes: WP_092558849.1 or WP_092559360.1 or WP_092562893.1

6. 3-hydroxyacyl-[acyl-carrier-protein] dehydratase (n-C6:0) (3HAD60), EC 4.2.1.59
   (R)-3-Hydroxyhexanoyl-[acyl-carrier protein] => H2O + Trans-Hex-2-enoyl-[acyl-carrier protein]  (cytosol)
   Genes: WP_092558850.1 or WP_092562900.1

7. Enoyl-[acyl-carrier-protein] reductase (NADH) (n-C6:0) (EAR60x), EC 2.3.1.-
   H+ + Nicotinamide adenine dinucleotide - reduced + Trans-Hex-2-enoyl-[acyl-carrier protein] => Hexanoyl-ACP (n-C6:0ACP) + Nicotinamide adenine dinucleotide  (cytosol)
   Genes: WP_092558848.1

8. 3-oxoacyl-[acyl-carrier-protein] synthase (n-C8:0) (3OAS80), EC 2.3.1.86
   H+ + Hexanoyl-ACP (n-C6:0ACP) + Malonyl-[acyl-carrier protein] => 3-Oxooctanoyl-[acyl-carrier protein] + Acyl carrier protein + CO2  (cytosol)
   Genes: WP_092558852.1 or WP_092559888.1 or WP_092562884.1 or WP_092562896.1

9. 3-oxoacyl-[acyl-carrier-protein] reductase (n-C8:0) (3OAR80), EC 2.3.1.86
   3-Oxooctanoyl-[acyl-carrier protein] + H+ + Nicotinamide adenine dinucleotide phosphate - reduced <=> (R)-3-Hydroxyoctanoyl-[acyl-carrier protein] + Nicotinamide adenine dinucleotide phosphate  (cytosol)
   Genes: WP_092558849.1 or WP_092559360.1 or WP_092562893.1

10. 3-hydroxyacyl-[acyl-carrier-protein] dehydratase (n-C8:0) (3HAD80), EC 4.2.1.59
   (R)-3-Hydroxyoctanoyl-[acyl-carrier protein] => H2O + Trans-Oct-2-enoyl-[acyl-carrier protein]  (cytosol)
   Genes: WP_092558850.1 or WP_092562900.1

11. Enoyl-[acyl-carrier-protein] reductase (NADH) (n-C8:0) (EAR80x), EC 2.3.1.-
   H+ + Nicotinamide adenine dinucleotide - reduced + Trans-Oct-2-enoyl-[acyl-carrier protein] => Nicotinamide adenine dinucleotide + Octanoyl-ACP (n-C8:0ACP)  (cytosol)
   Genes: WP_092558848.1

12. 3-oxoacyl-[acyl-carrier-protein] synthase (n-C10:0) (3OAS100), EC 2.3.1.86
   H+ + Malonyl-[acyl-carrier protein] + Octanoyl-ACP (n-C8:0ACP) => 3-Oxodecanoyl-[acyl-carrier protein] + Acyl carrier protein + CO2  (cytosol)
   Genes: WP_092558852.1 or WP_092559888.1 or WP_092562884.1 or WP_092562896.1

13. 3-oxoacyl-[acyl-carrier-protein] reductase (n-C10:0) (3OAR100), EC 2.3.1.86
   3-Oxodecanoyl-[acyl-carrier protein] + H+ + Nicotinamide adenine dinucleotide phosphate - reduced <=> (R)-3-Hydroxydecanoyl-[acyl-carrier protein] + Nicotinamide adenine dinucleotide phosphate  (cytosol)
   Genes: WP_092558849.1 or WP_092559360.1 or WP_092562893.1

14. 3-hydroxyacyl-[acyl-carrier-protein] dehydratase (n-C10:0) (3HAD100), EC 4.2.1.59
   (R)-3-Hydroxydecanoyl-[acyl-carrier protein] => H2O + Trans-Dec-2-enoyl-[acyl-carrier protein]  (cytosol)
   Genes: WP_092558850.1 or WP_092562900.1

15. Enoyl-[acyl-carrier-protein] reductase (NADH) (n-C10:0) (EAR100x), EC 2.3.1.-
   H+ + Nicotinamide adenine dinucleotide - reduced + Trans-Dec-2-enoyl-[acyl-carrier protein] => Decanoyl-ACP (n-C10:0ACP) + Nicotinamide adenine dinucleotide  (cytosol)
   Genes: WP_092558848.1

16. 3-oxoacyl-[acyl-carrier-protein] synthase (n-C12:0) (3OAS120), EC 2.3.1.86
   Decanoyl-ACP (n-C10:0ACP) + H+ + Malonyl-[acyl-carrier protein] => 3-Oxododecanoyl-[acyl-carrier protein] + Acyl carrier protein + CO2  (cytosol)
   Genes: WP_092558852.1 or WP_092559888.1 or WP_092562884.1 or WP_092562896.1

17. 3-oxoacyl-[acyl-carrier-protein] reductase (n-C12:0) (3OAR120), EC 2.3.1.86
   3-Oxododecanoyl-[acyl-carrier protein] + H+ + Nicotinamide adenine dinucleotide phosphate - reduced <=> (R)-3-Hydroxydodecanoyl-[acyl-carrier protein] + Nicotinamide adenine dinucleotide phosphate  (cytosol)
   Genes: WP_092558849.1 or WP_092559360.1 or WP_092562893.1

18. 3-hydroxyacyl-[acyl-carrier-protein] dehydratase (n-C12:0) (3HAD120), EC 4.2.1.59
   (R)-3-Hydroxydodecanoyl-[acyl-carrier protein] => H2O + Trans-Dodec-2-enoyl-[acyl-carrier protein]  (cytosol)
   Genes: WP_092558850.1 or WP_092562900.1

19. Enoyl-[acyl-carrier-protein] reductase (NADH) (n-C12:0) (EAR120x), EC 2.3.1.-
   H+ + Nicotinamide adenine dinucleotide - reduced + Trans-Dodec-2-enoyl-[acyl-carrier protein] => Dodecanoyl-ACP (n-C12:0ACP) + Nicotinamide adenine dinucleotide  (cytosol)
   Genes: WP_092558848.1

20. 3-oxoacyl-[acyl-carrier-protein] synthase (n-C14:0) (3OAS140), EC 2.3.1.86
   Dodecanoyl-ACP (n-C12:0ACP) + H+ + Malonyl-[acyl-carrier protein] => 3-Oxotetradecanoyl-[acyl-carrier protein] + Acyl carrier protein + CO2  (cytosol)
   Genes: WP_092558852.1 or WP_092559888.1 or WP_092562884.1 or WP_092562896.1

21. 3-oxoacyl-[acyl-carrier-protein] reductase (n-C14:0) (3OAR140), EC 2.3.1.86
   3-Oxotetradecanoyl-[acyl-carrier protein] + H+ + Nicotinamide adenine dinucleotide phosphate - reduced <=> (R)-3-Hydroxytetradecanoyl-[acyl-carrier protein] + Nicotinamide adenine dinucleotide phosphate  (cytosol)
   Genes: WP_092558849.1 or WP_092559360.1 or WP_092562893.1

22. 3-hydroxyacyl-[acyl-carrier-protein] dehydratase (n-C14:0) (3HAD140), EC 4.2.1.59
   (R)-3-Hydroxytetradecanoyl-[acyl-carrier protein] => H2O + Trans-Tetradec-2-enoyl-[acyl-carrier protein]  (cytosol)
   Genes: WP_092558850.1 or WP_092562900.1

23. Enoyl-[acyl-carrier-protein] reductase (NADH) (n-C14:0) (EAR140x), EC 2.3.1.-
   H+ + Nicotinamide adenine dinucleotide - reduced + Trans-Tetradec-2-enoyl-[acyl-carrier protein] => Myristoyl-ACP (n-C14:0ACP) + Nicotinamide adenine dinucleotide  (cytosol)
   Genes: WP_092558848.1

24. 3-oxoacyl-[acyl-carrier-protein] synthase (n-C16:0) (3OAS160), EC 2.3.1.86
   H+ + Malonyl-[acyl-carrier protein] + Myristoyl-ACP (n-C14:0ACP) => 3-Oxohexadecanoyl-[acyl-carrier protein] + Acyl carrier protein + CO2  (cytosol)
   Genes: WP_092558852.1 or WP_092559888.1 or WP_092562884.1 or WP_092562896.1

25. 3-oxoacyl-[acyl-carrier-protein] reductase (n-C16:0) (3OAR160), EC 2.3.1.86
   3-Oxohexadecanoyl-[acyl-carrier protein] + H+ + Nicotinamide adenine dinucleotide phosphate - reduced <=> R-3-hydroxypalmitoyl-[acyl-carrier protein] + Nicotinamide adenine dinucleotide phosphate  (cytosol)
   Genes: WP_092558849.1 or WP_092559360.1 or WP_092562893.1

26. 3-hydroxyacyl-[acyl-carrier-protein] dehydratase (n-C16:0) (3HAD160), EC 4.2.1.59
   R-3-hydroxypalmitoyl-[acyl-carrier protein] => H2O + Trans-Hexadec-2-enoyl-[acyl-carrier protein]  (cytosol)
   Genes: WP_092558850.1 or WP_092562900.1

27. Enoyl-[acyl-carrier-protein] reductase (NADH) (n-C16:0) (EAR160x), EC 1.3.1.9
   H+ + Nicotinamide adenine dinucleotide - reduced + Trans-Hexadec-2-enoyl-[acyl-carrier protein] => Nicotinamide adenine dinucleotide + Palmitoyl-ACP (n-C16:0ACP)  (cytosol)
   Genes: WP_092558848.1

28. 3-oxoacyl-[acyl-carrier-protein] synthase (n-C18:0) (3OAS180), EC 2.3.1.41
   H+ + Malonyl-[acyl-carrier protein] + Palmitoyl-ACP (n-C16:0ACP) => 3-Oxooctadecanoyl-[acyl-carrier protein] + Acyl carrier protein + CO2  (cytosol)
   Genes: WP_092558852.1 or WP_092559888.1 or WP_092562884.1 or WP_092562896.1

29. 3-oxoacyl-[acyl-carrier-protein] reductase (n-C18:0) (3OAR180), EC 1.1.1.100
   3-Oxooctadecanoyl-[acyl-carrier protein] + H+ + Nicotinamide adenine dinucleotide phosphate - reduced <=> (R)-3-Hydroxyoctadecanoyl-[acyl-carrier protein] + Nicotinamide adenine dinucleotide phosphate  (cytosol)
   Genes: WP_092558849.1 or WP_092559360.1 or WP_092562893.1

30. 3-hydroxyacyl-[acyl-carrier-protein] dehydratase (n-C18:0) (3HAD180), EC 4.2.1.61
   (R)-3-Hydroxyoctadecanoyl-[acyl-carrier protein] => H2O + Trans-octadec-2-enoyl-[acyl-carrier protein]  (cytosol)
   Genes: WP_092558850.1 or WP_092562900.1

31. Enoyl-[acyl-carrier-protein] reductase (NADH) (n-C18:0) (EAR180x), EC 1.3.1.9
   H+ + Nicotinamide adenine dinucleotide - reduced + Trans-octadec-2-enoyl-[acyl-carrier protein] => Nicotinamide adenine dinucleotide + Octadecanoyl-ACP (n-C18:0ACP)  (cytosol)
   Genes: WP_092558848.1

32. Enoyl-[acyl-carrier-protein] reductase (NADPH) (n-C18:0) (EAR180y), EC 1.3.1.10
   H+ + Nicotinamide adenine dinucleotide phosphate - reduced + Trans-octadec-2-enoyl-[acyl-carrier protein] => Nicotinamide adenine dinucleotide phosphate + Octadecanoyl-ACP (n-C18:0ACP)  (cytosol)
   Genes: WP_092558848.1

33. Acyl-[acyl-carrier-protein] synthetase (n-C14:0) (AACPS1), EC 6.2.1.20
   Acyl carrier protein + ATP + Tetradecanoate (n-C14:0) => AMP + Myristoyl-ACP (n-C14:0ACP) + Diphosphate  (cytosol)
   Genes: WP_092560778.1 or WP_092562313.1

34. Acyl-[acyl-carrier-protein] synthetase  (n-C14:1) (AACPS2), EC 6.2.1.20
   Acyl carrier protein + ATP + Tetradecenoate (n-C14:1) => AMP + Diphosphate + Cis-tetradec-7-enoyl-[acyl-carrier protein] (n-C14:1)  (cytosol)
   Genes: WP_092560778.1 or WP_092562313.1

35. 3-oxoacyl-[acyl-carrier-protein] synthase (n-C16:1) (3OAS161), EC 2.3.1.41
   H+ + Malonyl-[acyl-carrier protein] + Cis-tetradec-7-enoyl-[acyl-carrier protein] (n-C14:1) => 3-oxo-cis-palm-9-eoyl-[acyl-carrier protein] + Acyl carrier protein + CO2  (cytosol)
   Genes: WP_092558852.1 or WP_092559888.1 or WP_092562884.1 or WP_092562896.1

36. 3-oxoacyl-[acyl-carrier-protein] reductase (n-C16:1) (3OAR161), EC 1.1.1.100
   3-oxo-cis-palm-9-eoyl-[acyl-carrier protein] + H+ + Nicotinamide adenine dinucleotide phosphate - reduced => (R)-3-hydroxy-cis-palm-9-eoyl-[acyl-carrier protein] + Nicotinamide adenine dinucleotide phosphate  (cytosol)
   Genes: WP_092558849.1 or WP_092559360.1 or WP_092562893.1

37. 3-hydroxyacyl-[acyl-carrier-protein] dehydratase (n-C16:1) (3HAD161), EC 4.2.1.61
   (R)-3-hydroxy-cis-palm-9-eoyl-[acyl-carrier protein] => H2O + Trans-3-cis-9-palmitoleoyl-[acyl-carrier protein]  (cytosol)
   Genes: WP_092558850.1 or WP_092562900.1

38. Enoyl-[acyl-carrier-protein] reductase (NADH) (n-C16:1) (EAR161x), EC 1.3.1.9
   H+ + Nicotinamide adenine dinucleotide - reduced + Trans-3-cis-9-palmitoleoyl-[acyl-carrier protein] => Cis-hexadec-9-enoyl-[acyl-carrier protein] (n-C16:1) + Nicotinamide adenine dinucleotide  (cytosol)
   Genes: WP_092558848.1

39. 3-oxoacyl-[acyl-carrier-protein] synthase (n-C18:1) (3OAS181), EC 2.3.1.179
   H+ + Cis-hexadec-9-enoyl-[acyl-carrier protein] (n-C16:1) + Malonyl-[acyl-carrier protein] => 3-oxo-cis-vacc-11-enoyl-[acyl-carrier protein] + Acyl carrier protein + CO2  (cytosol)
   Genes: WP_092558852.1 or WP_092559888.1 or WP_092562884.1 or WP_092562896.1

40. 3-oxoacyl-[acyl-carrier-protein] reductase (n-C18:1) (3OAR181), EC 1.1.1.100
   3-oxo-cis-vacc-11-enoyl-[acyl-carrier protein] + H+ + Nicotinamide adenine dinucleotide phosphate - reduced => (R)-3-hydroxy-cis-vacc-11-enoyl-[acyl-carrier protein] + Nicotinamide adenine dinucleotide phosphate  (cytosol)
   Genes: WP_092558849.1 or WP_092559360.1 or WP_092562893.1

41. 3-hydroxyacyl-[acyl-carrier-protein] dehydratase (n-C18:1) (3HAD181), EC 4.2.1.61
   (R)-3-hydroxy-cis-vacc-11-enoyl-[acyl-carrier protein] => H2O + Trans-3-cis-11-vacceoyl-[acyl-carrier protein]  (cytosol)
   Genes: WP_092558850.1 or WP_092562900.1

42. Enoyl-[acyl-carrier-protein] reductase (NADH) (n-C18:1) (EAR181x), EC 1.3.1.9
   H+ + Nicotinamide adenine dinucleotide - reduced + Trans-3-cis-11-vacceoyl-[acyl-carrier protein] => Nicotinamide adenine dinucleotide + Cis-octadec-11-enoyl-[acyl-carrier protein] (n-C18:1)  (cytosol)
   Genes: WP_092558848.1

43. Enoyl-[acyl-carrier-protein] reductase (NADPH) (n-C18:1) (EAR181y), EC 1.3.1.10
   H+ + Nicotinamide adenine dinucleotide phosphate - reduced + Trans-3-cis-11-vacceoyl-[acyl-carrier protein] => Nicotinamide adenine dinucleotide phosphate + Cis-octadec-11-enoyl-[acyl-carrier protein] (n-C18:1)  (cytosol)
   Genes: WP_092558848.1

44. Acyl-[acyl-carrier-protein] synthetase  (n-C16:0) (AACPS3), EC 6.2.1.20
   Acyl carrier protein + ATP + Hexadecanoate (n-C16:0) => AMP + Palmitoyl-ACP (n-C16:0ACP) + Diphosphate  (cytosol)
   Genes: WP_092560778.1 or WP_092562313.1

45. Acyl-[acyl-carrier-protein] synthetase  (n-C16:1) (AACPS4)
   Acyl carrier protein + ATP + Hexadecenoate (n-C16:1) => AMP + Cis-hexadec-9-enoyl-[acyl-carrier protein] (n-C16:1) + Diphosphate  (cytosol)
   Genes: WP_092560778.1 or WP_092562313.1

46. Acyl-[acyl-carrier-protein] synthetase  (n-C18:1) (AACPS5)
   Acyl carrier protein + ATP + Octadecenoate (n-C18:1) => AMP + Cis-octadec-11-enoyl-[acyl-carrier protein] (n-C18:1) + Diphosphate  (cytosol)
   Genes: WP_092560778.1 or WP_092562313.1

47. Acyl-[acyl-carrier-protein] synthetase  (n-C18:0) (AACPS6), EC 6.2.1.20
   Acyl carrier protein + ATP + Octadecanoate (n-C18:0) => AMP + Octadecanoyl-ACP (n-C18:0ACP) + Diphosphate  (cytosol)
   Genes: WP_092560778.1 or WP_092562313.1

48. Acyl-[acyl-carrier-protein] synthetase  (n-C12:0) (AACPS7), EC 6.2.1.
   Acyl carrier protein + ATP + Dodecanoate (n-C12:0) => AMP + Dodecanoyl-ACP (n-C12:0ACP) + Diphosphate  (cytosol)
   Genes: WP_092560778.1 or WP_092562313.1

49. Enoyl-[acyl-carrier-protein] reductase (NADPH) (n-C16:1) (EAR161y), EC 1.3.1.10
   H+ + Nicotinamide adenine dinucleotide phosphate - reduced + Trans-3-cis-9-palmitoleoyl-[acyl-carrier protein] => Cis-hexadec-9-enoyl-[acyl-carrier protein] (n-C16:1) + Nicotinamide adenine dinucleotide phosphate  (cytosol)
   Genes: WP_092558848.1

50. Enoyl-[acyl-carrier-protein] reductase (NADPH) (n-C16:0) (EAR160y), EC 1.3.1.10
   H+ + Nicotinamide adenine dinucleotide phosphate - reduced + Trans-Hexadec-2-enoyl-[acyl-carrier protein] => Nicotinamide adenine dinucleotide phosphate + Palmitoyl-ACP (n-C16:0ACP)  (cytosol)
   Genes: WP_092558848.1

51. Enoyl-[acyl-carrier-protein] reductase (NADPH) (n-C14:0) (EAR140y), EC 2.3.1.86
   H+ + Nicotinamide adenine dinucleotide phosphate - reduced + Trans-Tetradec-2-enoyl-[acyl-carrier protein] => Myristoyl-ACP (n-C14:0ACP) + Nicotinamide adenine dinucleotide phosphate  (cytosol)
   Genes: WP_092558848.1

52. Enoyl-[acyl-carrier-protein] reductase (NADPH) (n-C12:0) (EAR120y), EC 2.3.1.86
   H+ + Nicotinamide adenine dinucleotide phosphate - reduced + Trans-Dodec-2-enoyl-[acyl-carrier protein] => Dodecanoyl-ACP (n-C12:0ACP) + Nicotinamide adenine dinucleotide phosphate  (cytosol)
   Genes: WP_092558848.1

53. Enoyl-[acyl-carrier-protein] reductase (NADPH) (n-C10:0) (EAR100y), EC 2.3.1.86
   H+ + Nicotinamide adenine dinucleotide phosphate - reduced + Trans-Dec-2-enoyl-[acyl-carrier protein] => Decanoyl-ACP (n-C10:0ACP) + Nicotinamide adenine dinucleotide phosphate  (cytosol)
   Genes: WP_092558848.1

54. Trans-2-decenoyl-ACP isomerase (T2DECAI)
   Trans-Dec-2-enoyl-[acyl-carrier protein] <=> Cis-dec-3-enoyl-[acyl-carrier protein] (n-C10:1)  (cytosol)
   Genes: WP_092558850.1

55. 3-oxoacyl-[acyl-carrier-protein] synthase (n-C12:1) (3OAS121), EC 2.3.1.41
   Cis-dec-3-enoyl-[acyl-carrier protein] (n-C10:1) + H+ + Malonyl-[acyl-carrier protein] => 3-oxo-cis-dodec-5-enoyl-[acyl-carrier protein] + Acyl carrier protein + CO2  (cytosol)
   Genes: WP_092558852.1 or WP_092559888.1 or WP_092562884.1 or WP_092562896.1

56. 3-oxoacyl-[acyl-carrier-protein] reductase (n-C12:1) (3OAR121), EC 1.1.1.100
   3-oxo-cis-dodec-5-enoyl-[acyl-carrier protein] + H+ + Nicotinamide adenine dinucleotide phosphate - reduced => (R)-3-hydroxy-cis-dodec-5-enoyl-[acyl-carrier protein] + Nicotinamide adenine dinucleotide phosphate  (cytosol)
   Genes: WP_092558849.1 or WP_092559360.1 or WP_092562893.1

57. 3-hydroxyacyl-[acyl-carrier-protein] dehydratase (n-C12:1) (3HAD121), EC 4.2.1.61
   (R)-3-hydroxy-cis-dodec-5-enoyl-[acyl-carrier protein] => H2O + Trans-3-cis-5-dodecenoyl-[acyl-carrier protein]  (cytosol)
   Genes: WP_092558850.1 or WP_092562900.1

58. Enoyl-[acyl-carrier-protein] reductase (NADH) (n-C12:1) (EAR121x), EC 1.3.1.9
   H+ + Nicotinamide adenine dinucleotide - reduced + Trans-3-cis-5-dodecenoyl-[acyl-carrier protein] => Cis-dodec-5-enoyl-[acyl-carrier protein] (n-C12:1) + Nicotinamide adenine dinucleotide  (cytosol)
   Genes: WP_092558848.1

59. 3-oxoacyl-[acyl-carrier-protein] synthase (n-C14:1) (3OAS141), EC 2.3.1.41
   Cis-dodec-5-enoyl-[acyl-carrier protein] (n-C12:1) + H+ + Malonyl-[acyl-carrier protein] => 3-oxo-cis-myristol-7-eoyl-[acyl-carrier protein] + Acyl carrier protein + CO2  (cytosol)
   Genes: WP_092558852.1 or WP_092559888.1 or WP_092562884.1 or WP_092562896.1

60. 3-oxoacyl-[acyl-carrier-protein] reductase (n-C14:1) (3OAR141), EC 1.1.1.100
   3-oxo-cis-myristol-7-eoyl-[acyl-carrier protein] + H+ + Nicotinamide adenine dinucleotide phosphate - reduced => (R)-3-hydroxy-cis-myristol-7-eoyl-[acyl-carrier protein] + Nicotinamide adenine dinucleotide phosphate  (cytosol)
   Genes: WP_092558849.1 or WP_092559360.1 or WP_092562893.1

61. 3-hydroxyacyl-[acyl-carrier-protein] dehydratase (n-C14:1) (3HAD141), EC 4.2.1.61
   (R)-3-hydroxy-cis-myristol-7-eoyl-[acyl-carrier protein] => H2O + Trans-3-cis-7-myristoleoyl-[acyl-carrier protein]  (cytosol)
   Genes: WP_092558850.1 or WP_092562900.1

62. Enoyl-[acyl-carrier-protein] reductase (NADH) (n-C14:1) (EAR141x), EC 1.3.1.9
   H+ + Nicotinamide adenine dinucleotide - reduced + Trans-3-cis-7-myristoleoyl-[acyl-carrier protein] => Nicotinamide adenine dinucleotide + Cis-tetradec-7-enoyl-[acyl-carrier protein] (n-C14:1)  (cytosol)
   Genes: WP_092558848.1

63. Enoyl-[acyl-carrier-protein] reductase (NADPH) (n-C14:1) (EAR141y), EC 1.3.1.10
   H+ + Nicotinamide adenine dinucleotide phosphate - reduced + Trans-3-cis-7-myristoleoyl-[acyl-carrier protein] => Nicotinamide adenine dinucleotide phosphate + Cis-tetradec-7-enoyl-[acyl-carrier protein] (n-C14:1)  (cytosol)
   Genes: WP_092558848.1

64. Enoyl-[acyl-carrier-protein] reductase (NADPH) (n-C12:1) (EAR121y), EC 1.3.1.10
   H+ + Nicotinamide adenine dinucleotide phosphate - reduced + Trans-3-cis-5-dodecenoyl-[acyl-carrier protein] => Cis-dodec-5-enoyl-[acyl-carrier protein] (n-C12:1) + Nicotinamide adenine dinucleotide phosphate  (cytosol)
   Genes: WP_092558848.1

65. Enoyl-[acyl-carrier-protein] reductase (NADPH) (n-C8:0) (EAR80y), EC 2.3.1.86
   H+ + Nicotinamide adenine dinucleotide phosphate - reduced + Trans-Oct-2-enoyl-[acyl-carrier protein] => Nicotinamide adenine dinucleotide phosphate + Octanoyl-ACP (n-C8:0ACP)  (cytosol)
   Genes: WP_092558848.1

66. Enoyl-[acyl-carrier-protein] reductase (NADPH) (n-C6:0) (EAR60y), EC 2.3.1.86
   H+ + Nicotinamide adenine dinucleotide phosphate - reduced + Trans-Hex-2-enoyl-[acyl-carrier protein] => Hexanoyl-ACP (n-C6:0ACP) + Nicotinamide adenine dinucleotide phosphate  (cytosol)
   Genes: WP_092558848.1

67. Enoyl-[acyl-carrier-protein] reductase (NADPH) (n-C4:0) (EAR40y), EC 2.3.1.86
   But-2-enoyl-[acyl-carrier protein] + H+ + Nicotinamide adenine dinucleotide phosphate - reduced => Butyryl-ACP (n-C4:0ACP) + Nicotinamide adenine dinucleotide phosphate  (cytosol)
   Genes: WP_092558848.1

68. D-alanine-D-alanine ligase (reversible) (ALAALAr), EC 6.3.2.4
   2 D-Alanine + ATP <=> ADP + D-Alanyl-D-alanine + H+ + Phosphate  (cytosol)
   Genes: WP_092561264.1

69. UDP-N-acetylmuramoyl-L-alanyl-D-glutamyl-meso-2,6-diaminopimeloyl-D-alanyl-D-alanine synthetase (UGMDDS), EC 6.3.2.10
   D-Alanyl-D-alanine + ATP + UDP-N-acetylmuramoyl-L-alanyl-D-gamma-glutamyl-meso-2,6-diaminopimelate => ADP + H+ + Phosphate + UDP-N-acetylmuramoyl-L-alanyl-D-glutamyl-meso-2,6-diaminopimeloyl-D-alanyl-D-alanine  (cytosol)
   Genes: WP_092561266.1

70. Phospho-N-acetylmuramoyl-pentapeptide-transferase (meso-2,6-diaminopimelate) (PAPPT3), EC 2.7.8.13
   Undecaprenyl phosphate + UDP-N-acetylmuramoyl-L-alanyl-D-glutamyl-meso-2,6-diaminopimeloyl-D-alanyl-D-alanine => Undecaprenyl-diphospho-N-acetylmuramoyl-L-alanyl-D-glutamyl-meso-2,6-diaminopimeloyl-D-alanyl-D-alanine + UMP  (cytosol)
   Genes: WP_092561866.1

71. UDP-N-acetylglucosamine-N-acetylmuramyl-(pentapeptide)pyrophosphoryl-undecaprenol N-acetylglucosamine transferase (UAGPT3), EC 2.4.1.227
   UDP-N-acetyl-D-glucosamine + Undecaprenyl-diphospho-N-acetylmuramoyl-L-alanyl-D-glutamyl-meso-2,6-diaminopimeloyl-D-alanyl-D-alanine => H+ + Undecaprenyl-diphospho-N-acetylmuramoyl-(N-acetylglucosamine)-L-ala-D-glu-meso-2,6-diaminopimeloyl-D-ala-D-ala + UDP  (cytosol)
   Genes: WP_092563986.1

72. Fatty-acid-CoA ligase (dodecanoate transport via vectoral Co-A coupling) (FACOAL120t2pp)
   ATP [cytosol] + Coenzyme A [cytosol] + Dodecanoate (n-C12:0) [periplasm] + H+ [periplasm] => AMP [cytosol] + Dodecanoyl-CoA (n-C12:0CoA) [cytosol] + H+ [cytosol] + Diphosphate [cytosol]
   Genes: WP_092560776.1 or WP_092562313.1

73. Fatty-acid-CoA ligase (tetradecanoate transport via vectoral Co-A coupling) (FACOAL140t2pp)
   ATP [cytosol] + Coenzyme A [cytosol] + H+ [periplasm] + Tetradecanoate (n-C14:0) [periplasm] => AMP [cytosol] + H+ [cytosol] + Diphosphate [cytosol] + Tetradecanoyl-CoA (n-C14:0CoA) [cytosol]
   Genes: WP_092560776.1 or WP_092562313.1

74. Fatty-acid-CoA thioesterase (tetradecanoate) (FACOAE140), EC 3.1.2.2
   H2O + Tetradecanoyl-CoA (n-C14:0CoA) => Coenzyme A + H+ + Tetradecanoate (n-C14:0)  (cytosol)
   Genes: WP_092564064.1

75. Fatty-acid-CoA ligase (tetradecenoate transport via vectoral Co-A coupling) (FACOAL141t2pp)
   ATP [cytosol] + Coenzyme A [cytosol] + H+ [periplasm] + Tetradecenoate (n-C14:1) [periplasm] => AMP [cytosol] + H+ [cytosol] + Diphosphate [cytosol] + Tetradecenoyl-CoA (n-C14:1CoA) [cytosol]
   Genes: WP_092560776.1 or WP_092562313.1

76. Fatty-acid-CoA ligase (hexadecanoate transport via vectoral Co-A coupling) (FACOAL160t2pp)
   ATP [cytosol] + Coenzyme A [cytosol] + H+ [periplasm] + Hexadecanoate (n-C16:0) [periplasm] => AMP [cytosol] + H+ [cytosol] + Palmitoyl-CoA (n-C16:0CoA) [cytosol] + Diphosphate [cytosol]
   Genes: WP_092560776.1 or WP_092562313.1

77. Fatty-acid-CoA thioesterase (hexadecanoate) (FACOAE160), EC 3.1.2.22
   H2O + Palmitoyl-CoA (n-C16:0CoA) => Coenzyme A + H+ + Hexadecanoate (n-C16:0)  (cytosol)
   Genes: WP_092564064.1

78. Fatty-acid-CoA ligase (hexadecenoate transport via vectoral Co-A coupling) (FACOAL161t2pp)
   ATP [cytosol] + Coenzyme A [cytosol] + H+ [periplasm] + Hexadecenoate (n-C16:1) [periplasm] => AMP [cytosol] + H+ [cytosol] + Hexadecenoyl-CoA (n-C16:1CoA) [cytosol] + Diphosphate [cytosol]
   Genes: WP_092560776.1 or WP_092562313.1

79. Fatty-acid-CoA thioesterase (hexadecenoate) (FACOAE161)
   H2O + Hexadecenoyl-CoA (n-C16:1CoA) => Coenzyme A + H+ + Hexadecenoate (n-C16:1)  (cytosol)
   Genes: WP_092564064.1

80. Fatty-acid-CoA ligase (octadecanoate transport via vectoral Co-A coupling) (FACOAL180t2pp)
   ATP [cytosol] + Coenzyme A [cytosol] + H+ [periplasm] + Octadecanoate (n-C18:0) [periplasm] => AMP [cytosol] + H+ [cytosol] + Diphosphate [cytosol] + Stearoyl-CoA (n-C18:0CoA) [cytosol]
   Genes: WP_092560776.1 or WP_092562313.1

81. Fatty-acid-CoA thioesterase (octadecanoate) (FACOAE180), EC 3.1.2.2
   H2O + Stearoyl-CoA (n-C18:0CoA) => Coenzyme A + H+ + Octadecanoate (n-C18:0)  (cytosol)

82. Fatty-acid-CoA ligase (octadecenoate transport via vectoral Co-A coupling) (FACOAL181t2pp)
   ATP [cytosol] + Coenzyme A [cytosol] + H+ [periplasm] + Octadecenoate (n-C18:1) [periplasm] => AMP [cytosol] + H+ [cytosol] + Octadecenoyl-CoA (n-C18:1CoA) [cytosol] + Diphosphate [cytosol]
   Genes: WP_092560776.1 or WP_092562313.1

83. Fatty-acid-CoA ligase (hexanoate transport via vectoral Co-A coupling) (FACOAL60t2pp)
   ATP [cytosol] + Coenzyme A [cytosol] + H+ [periplasm] + Hexanoate (n-C6:0) [periplasm] => AMP [cytosol] + H+ [cytosol] + Hexanoyl-CoA (n-C6:0CoA) [cytosol] + Diphosphate [cytosol]
   Genes: WP_092560776.1 or WP_092562313.1

84. Glucosamine-1-phosphate N-acetyltransferase (G1PACT), EC 2.3.1.157
   Acetyl-CoA + D-Glucosamine 1-phosphate => N-Acetyl-D-glucosamine 1-phosphate + Coenzyme A + H+  (cytosol)
   Genes: WP_092558774.1

85. UDP-N-acetylglucosamine diphosphorylase (UAGDP), EC 2.7.7.23
   N-Acetyl-D-glucosamine 1-phosphate + H+ + UTP => Diphosphate + UDP-N-acetyl-D-glucosamine  (cytosol)
   Genes: WP_092558774.1

86. UDP-N-acetylglucosamine 1-carboxyvinyltransferase (UAGCVT), EC 2.5.1.7
   Phosphoenolpyruvate + UDP-N-acetyl-D-glucosamine => Phosphate + UDP-N-acetyl-3-O-(1-carboxyvinyl)-D-glucosamine  (cytosol)
   Genes: WP_092559065.1 or WP_092561872.1

87. UDP-N-acetylenolpyruvoylglucosamine reductase (UAPGR), EC 1.3.1.98
   H+ + Nicotinamide adenine dinucleotide phosphate - reduced + UDP-N-acetyl-3-O-(1-carboxyvinyl)-D-glucosamine => Nicotinamide adenine dinucleotide phosphate + UDP-N-acetylmuramate  (cytosol)
   Genes: WP_092560623.1

88. UDP-N-acetylmuramoyl-L-alanine synthetase (UAMAS), EC 6.3.2.8
   L-Alanine + ATP + UDP-N-acetylmuramate => ADP + H+ + Phosphate + UDP-N-acetylmuramoyl-L-alanine  (cytosol)
   Genes: WP_092559822.1

89. UDP-N-acetylmuramoyl-L-alanyl-D-glutamate synthetase (UAMAGS), EC 6.3.2.9
   ATP + D-Glutamate + UDP-N-acetylmuramoyl-L-alanine => ADP + H+ + Phosphate + UDP-N-acetylmuramoyl-L-alanyl-D-glutamate  (cytosol)
   Genes: WP_092561869.1

90. UDP-N-acetylmuramoyl-L-alanyl-D-glutamyl-meso-2,6-diaminopimelate synthetase (UAAGDS), EC 6.3.2.13
   Meso-2,6-Diaminoheptanedioate + ATP + UDP-N-acetylmuramoyl-L-alanyl-D-glutamate => ADP + H+ + Phosphate + UDP-N-acetylmuramoyl-L-alanyl-D-gamma-glutamyl-meso-2,6-diaminopimelate  (cytosol)
   Genes: WP_092561810.1

91. Alpha-D-glucose cytidylyltransferase (G1PCTYT), EC 2.7.7.33
   CTP + D-Glucose 1-phosphate + H+ <=> Diphosphate + CDP-glucose  (cytosol)

92. CDP glucose 4 6 dehydratase (CDPGLC46DH), EC 4.2.1.45
   CDP-glucose => H2O + CDP-4-dehydro-6-deoxy-D-glucose  (cytosol)

93. CDP 4 dehydro 6 deoxyglucose reductase (CDP4D6DGLCRx)
   H+ + Nicotinamide adenine dinucleotide - reduced + CDP-4-dehydro-6-deoxy-D-glucose => H2O + Nicotinamide adenine dinucleotide + CDP-4-dehydro-3-6-dideoxy-D-glucose  (cytosol)

94. CDP abequose synthase (CDPABEQS)
   H+ + Nicotinamide adenine dinucleotide - reduced + CDP-4-dehydro-3-6-dideoxy-D-glucose => Nicotinamide adenine dinucleotide + CDP-abequose  (cytosol)

95. Abequosyl transferase (UDCPAT)
   CDP-abequose + Undecaprenyl diphosphate galactose-rhamnose-mannose => CDP + H+ + Undecaprenyl diphosphate galactose-rhamnose-mannose-abequose  (cytosol)

96. O-antigen Acetyl-Transferase (OACT)
   Acetyl-CoA + Undecaprenyl diphosphate galactose-rhamnose-mannose-abequose => Coenzyme A + Undecaprenyl diphosphate galactose-rhamnose-mannose-abequose-acetyl  (cytosol)

97. Glucose-1-phosphate thymidylyltransferase (G1PTT), EC 2.7.7.24
   DTTP + D-Glucose 1-phosphate + H+ => DTDPglucose + Diphosphate  (cytosol)
   Genes: WP_092558799.1 or WP_092558809.1

98. DTDPglucose 4,6-dehydratase (TDPGDH), EC 4.2.1.46
   DTDPglucose => DTDP-4-dehydro-6-deoxy-D-glucose + H2O  (cytosol)
   Genes: WP_092558796.1 or WP_092558851.1 or WP_092558956.1 or WP_092559034.1

99. DTDP-4-dehydrorhamnose 3,5-epimerase (TDPDRE), EC 5.1.3.13
   DTDP-4-dehydro-6-deoxy-D-glucose => DTDP-4-dehydro-6-deoxy-L-mannose  (cytosol)
   Genes: WP_092558798.1

100. DTDP-4-dehydrorhamnose reductase (TDPDRR), EC 1.1.1.133
   DTDP-4-dehydro-6-deoxy-L-mannose + H+ + Nicotinamide adenine dinucleotide phosphate - reduced => DTDP-L-rhamnose + Nicotinamide adenine dinucleotide phosphate  (cytosol)
   Genes: WP_092558797.1

101. Rhamnosyl transferase (UDCPRT)
   DTDP-L-rhamnose + Undecaprenyl diphosphate galactose => DTDP + H+ + Undecaprenyl diphosphate galactose-rhamnose  (cytosol)

102. Mannosyl transferase (UDCPMT)
   GDP-D-mannose + Undecaprenyl diphosphate galactose-rhamnose => GDP + H+ + Undecaprenyl diphosphate galactose-rhamnose-mannose  (cytosol)

103. Glutamine-fructose-6-phosphate transaminase (GF6PTA), EC 2.6.1.16
   D-Fructose 6-phosphate + L-Glutamine => D-Glucosamine 6-phosphate + L-Glutamate  (cytosol)
   Genes: WP_092559617.1

104. Phosphoglucosamine mutase (PGAMT), EC 5.4.2.10
   D-Glucosamine 1-phosphate <=> D-Glucosamine 6-phosphate  (cytosol)
   Genes: WP_092560685.1

105. Glutamate racemase (GLUR), EC 5.1.1.3
   D-Glutamate <=> L-Glutamate  (cytosol)
   Genes: WP_092559091.1

106. Murein D,D-carboxypeptidase (murein5p3p) (periplasm) (MDDCP5ex), EC 3.4.16.4
   H2O + Two linked disacharide pentapeptide and tripeptide murein units (uncrosslinked, middle of chain) => D-Alanine + Two linked disacharide tetrapeptide and tripeptide murein units (uncrosslinked, middle of chain)  (extracellular space)
   Genes: WP_092562641.1 or WP_092562915.1

107. Myo-inositol 1-phosphatase (MI1PP), EC 3.1.3.25
   H2O + 1D-myo-Inositol 1-phosphate => Myo-Inositol + Phosphate  (cytosol)
   Genes: WP_092562672.1

108. Murein polymerizing transglycosylase (MPTGex)
   2 Undecaprenyl-diphospho-N-acetylmuramoyl-(N-acetylglucosamine)-L-ala-D-glu-meso-2,6-diaminopimeloyl-D-ala-D-ala => 2 H+ + Two linked disacharide pentapeptide murein units (uncrosslinked, middle of chain) + 2 Undecaprenyl diphosphate  (extracellular space)
   Genes: WP_092559818.1

109. Murein crosslinking transpeptidase 1A:(A2pm->D-ala) (periplasm) (MCTP1Aex)
   Two linked disacharide pentapeptide murein units (uncrosslinked, middle of chain) => D-Alanine + Two disacharide linked murein units, pentapeptide crosslinked tetrapeptide (A2pm->D-ala) (middle of chain)  (extracellular space)
   Genes: WP_092559818.1

110. Murein D,D-carboxypeptidase (murein5px4p) (periplasm) (MDDCP1ex), EC 3.4.16.4
   H2O + Two disacharide linked murein units, pentapeptide crosslinked tetrapeptide (A2pm->D-ala) (middle of chain) => D-Alanine + Two disacharide linked murein units, tetrapeptide corsslinked tetrapeptide (A2pm->D-ala) (middle of chain)  (extracellular space)
   Genes: WP_092562641.1 or WP_092562915.1

111. Murein crosslinking transpeptidase 1B:(A2pm->A2pm) (periplasm) (MCTP1Bex)
   Two linked disacharide pentapeptide murein units (uncrosslinked, middle of chain) => D-Alanyl-D-alanine + Two disacharide linked murein units, pentapeptide corsslinked tripeptide (A2pm->A2pm) (middle of chain)  (extracellular space)
   Genes: WP_092559818.1

112. Murein D,D-carboxypeptidase (murein5p5p) (periplasm) (MDDCP3ex), EC 3.4.16.4
   H2O + Two linked disacharide pentapeptide murein units (uncrosslinked, middle of chain) => D-Alanine + Two linked disacharide pentapeptide and tetrapeptide murein units (uncrosslinked, middle of chain)  (extracellular space)
   Genes: WP_092562641.1 or WP_092562915.1

113. Murein D,D-carboxypeptidase (murein5p4p) (periplasm) (MDDCP4ex), EC 3.4.16.4
   H2O + Two linked disacharide pentapeptide and tetrapeptide murein units (uncrosslinked, middle of chain) => D-Alanine + Two linked disacharide tetrapeptide murein units (uncrosslinked, middle of chain)  (extracellular space)
   Genes: WP_092562641.1 or WP_092562915.1

114. Murein polymerizing transglycosylase 2 (three linked units) (MPTG2ex)
   Two linked disacharide pentapeptide murein units (uncrosslinked, middle of chain) + Undecaprenyl-diphospho-N-acetylmuramoyl-(N-acetylglucosamine)-L-ala-D-glu-meso-2,6-diaminopimeloyl-D-ala-D-ala => H+ + Three linked disacharide pentapeptide murein units (uncrosslinked, middle of chain) + Undecaprenyl diphosphate  (extracellular space)
   Genes: WP_092559818.1

115. Murein crosslinking transpeptidase 1A:(A2pm->D-ala) (periplasm) (MCTP2Aex)
   Three linked disacharide pentapeptide murein units (uncrosslinked, middle of chain) => 2 D-Alanine + Three disacharide linked murein units (pentapeptide crosslinked tetrapeptide (A2pm->D-ala) tetrapeptide corsslinked tetrapeptide (A2pm->D-ala)) (middle of chain)  (extracellular space)
   Genes: WP_092559818.1

116. Murein D,D-carboxypeptidase (murein5px4px4p) (periplasm) (MDDCP2ex), EC 3.4.16.4
   H2O + Three disacharide linked murein units (pentapeptide crosslinked tetrapeptide (A2pm->D-ala) tetrapeptide corsslinked tetrapeptide (A2pm->D-ala)) (middle of chain) => D-Alanine + Three disacharide linked murein units (tetrapeptide crosslinked tetrapeptide (A2pm->D-ala) & tetrapeptide corsslinked tetrapeptide (A2pm->D-ala)) (middle of chain)  (extracellular space)
   Genes: WP_092562641.1 or WP_092562915.1

117. Undecaprenyl-diphosphatase (periplasm) (UDCPDPex)
   H2O + Undecaprenyl diphosphate => H+ + Phosphate + Undecaprenyl phosphate  (extracellular space)
   Genes: WP_092559890.1

118. Undecaprenyl phosphate transport (external to cytoplasm) (UDCPPtexi)
   Undecaprenyl phosphate [extracellular space] => Undecaprenyl phosphate [cytosol]

119. Undecaprenol-phosphate galactosephosphotransferase (UDCPGT)
   2 H+ + Undecaprenyl phosphate + UDPgalactose => UMP + Undecaprenyl diphosphate galactose  (cytosol)

120. Undecaprenyl-diphosphatase (UDCPDP)
   H2O + Undecaprenyl diphosphate => H+ + Phosphate + Undecaprenyl phosphate  (cytosol)
   Genes: WP_092559635.1 or WP_092559890.1

Genes: WP_092558850.1, WP_092562900.1, WP_092558849.1, WP_092559360.1, WP_092562893.1, WP_092558852.1, WP_092559888.1, WP_092562884.1, WP_092562896.1, WP_092560778.1, WP_092562313.1, WP_092561264.1, WP_092558848.1, WP_092564064.1, WP_092560776.1, WP_092558774.1, WP_092558799.1, WP_092558809.1, WP_092559617.1, WP_092559091.1, WP_092559818.1, WP_092562641.1, WP_092562915.1, WP_092562672.1, WP_092561866.1, WP_092560685.1, WP_092558798.1, WP_092558797.1, WP_092558796.1, WP_092558851.1, WP_092558956.1, WP_092559034.1, WP_092561810.1, WP_092559065.1, WP_092561872.1, WP_092563986.1, WP_092561869.1, WP_092559822.1, WP_092560623.1, WP_092559635.1, WP_092559890.1, WP_092561266.1